CoA synthesis in Desulfomicrobium orale DSM 12838
Subsystem of AGORA2 Desulfomicrobium orale DSM 12838, a genome-scale metabolic model of Desulfomicrobium orale DSM 12838, version 2.01. It holds 10 reactions and 8 genes.

- apoprotein + Coenzyme A → acyl carrier protein + proton + adenosine 3,5-bismonophosphate(4-) in the cytosol. acyl-carrier protein synthase (EC 2.7.8.7), encoded by AXF15_RS00140. MetaNetX MNXR81542.
- 3-methyl-2-oxobutanoate + Water + 5,10-Methylenetetrahydrofolate → 2-Dehydropantoate + 5,6,7,8-Tetrahydrofolate in the cytosol. 3-methyl-2-oxobutanoate hydroxymethyltransferase (EC 2.1.2.11), encoded by AXF15_RS04690 or AXF15_RS12135. MetaNetX MNXR3626.
- 2-Dehydropantoate + proton + Nicotinamide adenine dinucleotide phosphate - reduced ⇌ Nicotinamide adenine dinucleotide phosphate + (R)-Pantoate in the cytosol. 2 dehydropantoate 2 reductase (EC 1.1.1.169), encoded by AXF15_RS11310. MetaNetX MNXR1788.
- beta-alanine + ATP + (R)-Pantoate → AMP + proton + (R)-Pantothenate + Diphosphate in the cytosol. pantothenate synthase (EC 6.3.2.1), encoded by AXF15_RS12145. MetaNetX MNXR4088.
- ATP + (R)-Pantothenate → D-4-Phosphopantothenate + ADP + proton in the cytosol. Pantothenate Kinase (EC 2.7.1.33), encoded by AXF15_RS03575. Rhea 16376; KEGG R03018; MetaNetX MNXR103050.
- D-4-Phosphopantothenate + ATP + L-cysteine → N-((R)-4-Phosphopantothenoyl)-L-cysteine + AMP + proton + Diphosphate in the cytosol. Phosphopantothenate-Cysteine Ligase (EC 6.3.2.-, 6.3.2.5), encoded by AXF15_RS03475. Rhea 25159; KEGG R04230; MetaNetX MNXR103120.
- N-((R)-4-Phosphopantothenoyl)-L-cysteine + proton → Carbon dioxide + Pantetheine 4-phosphate in the cytosol. Phosphopantothenoylcysteine Decarboxylase (EC 4.1.1.36), encoded by AXF15_RS03475 and AXF15_RS03475. Rhea 16796; KEGG R03269; MetaNetX MNXR103098.
- ATP + proton + Pantetheine 4-phosphate → Dephospho-CoA + Diphosphate in the cytosol. Phosphopantetheine Adenylyltransferase (Ec 2.7.7.3), encoded by AXF15_RS08435. MetaNetX MNXR4514.
- ATP + Dephospho-CoA → ADP + Coenzyme A + proton in the cytosol. Dephospho Coenzyme A Kinase (EC 2.7.1.24), no gene assigned. Rhea 18248; KEGG R00130; MetaNetX MNXR97762.
- D-4-Phosphopantothenate + CTP + L-cysteine → N-((R)-4-Phosphopantothenoyl)-L-cysteine + CMP + proton + Diphosphate in the cytosol. (R)-4-Phosphopantothenate:L-Cysteine Ligase Ec:6.3.2.5, encoded by AXF15_RS03475. MetaNetX MNXR4400.